One subsystem of EMBL GEMs Rubritalea marina DSM 17716, a genome-scale metabolic model of Rubritalea marina DSM 17716: 11 reactions and 7 genes.
The model file names no subsystems; reactions are grouped by the subsystem or pathway that their identifiers have in BiGG, VMH, KEGG or MetaCyc, so a group may be only a fragment of its pathway.

reaction | equation | compartment | EC | gene rule | PMID
Beta-D-Glucose-6-phosphate NADP+ 1-oxoreductase | NADP+ + Beta D glucose 6 phosphate -> 6-phospho-D-glucono-1,5-lactone + H+ + NADPH | cytosol | 1.1.1.49 | WP_018969459.1 | -
Glucose 6-phosphate dehydrogenase | D-Glucose 6-phosphate + NADP+ <-> 6-phospho-D-glucono-1,5-lactone + H+ + NADPH | cytosol | 1.1.1.49 | WP_018969459.1 | -
6-phosphogluconolactonase | 6-phospho-D-glucono-1,5-lactone + H2O -> 6-Phospho-D-gluconate + H+ | cytosol | 3.1.1.31 | WP_018969665.1 | -
Phosphogluconate dehydrogenase | 6-Phospho-D-gluconate + NADP+ -> CO2 + NADPH + D-Ribulose 5-phosphate | cytosol | 1.1.1.44 | WP_018968965.1 | -
Ribulose 5-phosphate 3-epimerase | D-Ribulose 5-phosphate <-> D-Xylulose 5-phosphate | cytosol | 5.1.3.1 | WP_018970441.1 | -
Transketolase | Alpha-D-Ribose 5-phosphate + D-Xylulose 5-phosphate <-> Glyceraldehyde 3-phosphate + Sedoheptulose 7-phosphate | cytosol | 2.2.1.1 | WP_018969998.1 | -
Transaldolase | Glyceraldehyde 3-phosphate + Sedoheptulose 7-phosphate <-> D-Erythrose 4-phosphate + D-Fructose 6-phosphate | cytosol | 2.2.1.2 | WP_018970683.1 | -
Sedoheptulose 1,7-bisphosphate D-glyceraldehyde-3-phosphate-lyase | Sedoheptulose 1,7-bisphosphate <-> Dihydroxyacetone phosphate + D-Erythrose 4-phosphate | cytosol | 4.1.2.13 | - | -
Transketolase | D-Erythrose 4-phosphate + D-Xylulose 5-phosphate <-> D-Fructose 6-phosphate + Glyceraldehyde 3-phosphate | cytosol | 2.2.1.1 | WP_018969998.1 | -
Phosphofructokinase (s7p) | ATP + Sedoheptulose 7-phosphate -> ADP + H+ + Sedoheptulose 1,7-bisphosphate | cytosol | 2.7.1.11 | WP_018968926.1 | -
Ribose-5-phosphate isomerase | Alpha-D-Ribose 5-phosphate <-> D-Ribulose 5-phosphate | cytosol | 5.3.1.6 | - | -

Subsystem: Pentose phosphate pathway